MapMan bin: Protein biosynthesis > aminoacyl-tRNA synthetase activities > valine-tRNA ligase
Species: Dioscorea dumetorum
Database: MapMan bin assignment (PLAZA 5.0)
Identifier: 17.2.22
Parent bin: Protein biosynthesis > aminoacyl-tRNA synthetase activities

Genes assigned to this bin (2):
- DDU456G0001
- DDU739G0615
